CMP-3-deoxy-D-manno-octulosonate biosynthesis in Tardiphaga robiniae

Class: Nucleotide-sugar biosynthesis. Proteins placed by automatic annotation (unreviewed entries).

Sub-pathway: CMP-3-deoxy-D-manno-octulosonate from 3-deoxy-D-manno-octulosonate and CTP
Step 1 of 1: 3-deoxy-manno-octulosonate cytidylyltransferase (EC 2.7.7.38). Genes: kdsB (A4A58_12980, A0A163YAB0)
  3-deoxy-alpha-D-manno-oct-2-ulosonate + CTP = CMP-3-deoxy-beta-D-manno-octulosonate + diphosphate [RHEA:23448]
